L-methionine biosynthesis via de novo pathway in Uria aalge

Class: Amino-acid biosynthesis. Proteins placed by automatic annotation (unreviewed entries).

Sub-pathway: L-methionine from L-homocysteine (MetH route)
Step 1 of 1: methionine synthase (EC 2.1.1.13). Genes: Mtr_1 (URIAAL_R02009, A0A7L3U4R6)
  (6S)-5-methyl-5,6,7,8-tetrahydrofolate + L-homocysteine = (6S)-5,6,7,8-tetrahydrofolate + L-methionine [RHEA:11172]

Not placed at a step:
Other members. Genes: Bhmt (URIAAL_R05384, A0A7L3UQC6)
